# Pentose and glucuronate interconversions - Pseudomonadaceae bacterium T75
KEGG pathway pbau00040
Organism: Pseudomonadaceae bacterium T75 (Prokaryotes > Bacteria > other Gammaproteobacteria > unclassified Pseudomonadaceae)
Derived from the reference map by orthology, which does not show that the pathway is active here.
Class: Metabolism > Carbohydrate metabolism

Reactions
UDP-glucose <=> UDP-glucuronate. UDP-glucose + H2O + 2 NAD+ <=> UDP-glucuronate + 2 NADH + 2 H+ (R00286, EC 1.1.1.22). Catalysed by UDPglucose 6-dehydrogenase: OS670_07005.
D-Xylulose <=> D-Xylulose 5-phosphate. ATP + D-Xylulose <=> ADP + D-Xylulose 5-phosphate (R01639, EC 2.7.1.17). Catalysed by xylulokinase: xylB (OS670_02330).
D-Glucose 1-phosphate => UDP-glucose. UTP + D-Glucose 1-phosphate <=> Diphosphate + UDP-glucose (R00289, EC 2.7.7.9). Catalysed by UTP--glucose-1-phosphate uridylyltransferase: galU (OS670_02880).
2,5-Dioxopentanoate => 2-Oxoglutarate. 2,5-Dioxopentanoate + NADP+ + H2O <=> 2-Oxoglutarate + NADPH + H+ (R00264, EC 1.2.1.26). Catalysed by 2,5-dioxopentanoate dehydrogenase: OS670_04490.
2,5-Dioxopentanoate => 2-Oxoglutarate. 2,5-Dioxopentanoate + NAD+ + H2O <=> 2-Oxoglutarate + NADH + H+ (R11768, EC 1.2.1.-). Catalysed by alpha-ketoglutaric semialdehyde dehydrogenase: OS670_03190.
D-Ribulose 5-phosphate <=> D-Xylulose 5-phosphate (R01529, EC 5.1.3.1). Catalysed by ribulose-phosphate 3-epimerase: rpe (OS670_09245).
D-Ribitol 5-phosphate <=> D-Ribulose 5-phosphate. D-Ribitol 5-phosphate + NADP+ <=> D-Ribulose 5-phosphate + NADPH + H+ (R01525, EC 1.1.1.405). Catalysed by ribitol-5-phosphate 2-dehydrogenase (NADP+) / D-ribitol-5-phosphate cytidylyltransferase: OS670_05290.
D-Ribitol 5-phosphate <=> CDP-ribitol. CTP + D-Ribitol 5-phosphate <=> Diphosphate + CDP-ribitol (R02921, EC 2.7.7.40). Catalysed by ribitol-5-phosphate 2-dehydrogenase (NADP+) / D-ribitol-5-phosphate cytidylyltransferase: OS670_05290.
